Reactions with no subsystem in unclassified Ruminococcaceae (metagenomic species pangenome msp_1508) (part 1 of 2)
Subsystem of Gut microbiome atlas model msp_1508, a genome-scale metabolic model of unclassified Ruminococcaceae (metagenomic species pangenome msp_1508). It holds 316 reactions.

1. Raffinose:raffinose alpha-D-galactosyltransferase (rxn00031), EC 2.4.1.166
   2 Melitose <-> Sucrose + 1F-alpha-D-Galactosylraffinose  (cytosol)

2. D-Mannose-6-phosphate ketol-isomerase (rxn00559), EC 5.3.1.8
   D-mannose-6-phosphate <-> D-fructose-6-phosphate  (cytosol)

3. D-Glucose-6-phosphate ketol-isomerase (rxn00558), EC 5.3.1.9
   D-glucose-6-phosphate <-> D-fructose-6-phosphate  (cytosol)

4. trans-1,2-dihydrobenzene-1,2-diol:NADP+ oxidoreductase (rxn00585), EC 1.3.1.20
   NADP + trans-1,2-Dihydrobenzene-1,2-diol -> NADPH + H+ + Catechol  (cytosol)

5. 6-Phospho-beta-D-glucosyl-(1,4)-D-gluxose glucohydrolase (rxn00608), EC 3.2.1.86
   H2O + cellobiose 6-phoshate -> D-Glucose + D-glucose-6-phosphate  (cytosol)

6. Amylomaltase (maltohexaose) (rxn08129), EC 2.4.1.25
   Maltose + Maltohexaose <-> D-Glucose + Maltoheptaose  (cytosol)

7. D-glucose O-acetyltransferase (rxn08607), EC 2.3.1.79
   Acetyl-CoA + D-Glucose -> CoA + 6-Acetyl-D-glucose  (cytosol)

8. Glucokinase (rxn09502), EC 2.7.1.2
   ATP + D-Glucose -> ADP + beta-D-Glucose 6-phosphate  (cytosol)

9. beta-glucosidase (methyl-alpha-D-glucoside) (rxn09978), EC 3.2.1.21
   H2O + alpha-Methyl-D-glucoside <-> D-Glucose + Methanol  (cytosol)

10. beta-glucosidase (rxn09979), EC 3.2.1.21
   H2O + beta-Methylglucoside <-> D-Glucose + Methanol  (cytosol)

11. Protein-L-glutamate-O4-methyl-ester acylhydrolase (rxn06196), EC 3.1.1.61
   H2O + Protein glutamate methyl ester <-> H+ + Methanol + Protein glutamate  (cytosol)

12. S-Adenosyl-L-methionine:protein-L-glutamate O-methyltransferase (rxn06195), EC 2.1.1.80
   S-Adenosyl-L-methionine + Protein glutamate -> S-Adenosyl-homocysteine + Protein glutamate methyl ester  (cytosol)

13. uroporphyrinogen methyltransferase (rxn09557), EC 2.1.1.107
   2 S-Adenosyl-L-methionine + UroporphyrinogenIII <-> 2 S-Adenosyl-homocysteine + 4 H+ + Sirohydrochlorin  (cytosol)

14. sirohydrochlorin ferrochelatase (rxn12221)
   Fe2+ + Sirohydrochlorin <-> 2 H+ + Siroheme  (cytosol)

15. Biomass_Bacteria
   54.613 H2O + 59.98 ATP + 0.001787 NAD + 4.5e-05 NADH + 0.000335 NADPH + 0.000112 NADP + 0.000168 CoA + 0.01128 NH3 + 0.000223 FAD + 0.000223 Pyridoxal phosphate + 0.000223 S-Adenosyl-L-methionine + 0.000279 Acetyl-CoA + 0.2557 L-Glutamate + 0.000223 Heme + 0.003008 Mn2+ + 0.5953 Glycine + 0.003008 Zn2+ + 0.4991 L-Alanine + 0.2091 GTP + 0.3334 L-Lysine + 0.2342 L-Aspartate + 0.000223 GSH + 0.00376 Sulfate + 0.2874 L-Arginine + 0.1298 CTP + 0.2557 L-Glutamine + 0.2097 L-Serine + 0.000223 TPP + 0.003008 Cu2+ + 0.1493 L-Methionine + 0.1401 UTP + 0.004512 Ca2+ + 0.05523 L-Tryptophan + 0.18 L-Phenylalanine + 0.134 L-Tyrosine + 3.1e-05 Malonyl-CoA + 9.8e-05 Succinyl-CoA + 0.08899 L-Cysteine + 0.000223 Tetrahydrofolate + 0.004512 Cl- + 0.4378 L-Leucine + 0.02481 dATP + 0.03327 Putrescine + 0.0921 L-Histidine + 0.000223 5-10-Methylenetetrahydrofolate + 0.2148 L-Proline + 0.2342 L-Asparagine + 0.003008 Co2+ + 0.4119 L-Valine + 0.2465 L-Threonine + 0.000223 10-Formyltetrahydrofolate + 0.000223 Chorismate + 0.000223 Riboflavin + 0.02561 dGTP + 0.007519 Mg + 0.006744 Spermidine + 0.2823 L-Isoleucine + 0.000223 5-Methyltetrahydrofolate + 0.02561 dCTP + 0.02481 TTP + 0.000223 Siroheme + 5.5e-05 Bactoprenyl diphosphate + 0.006767 Fe2+ + 0.006767 fe3 + 0.001345 two linked disacharide tripeptide murein units (uncrosslinked, middle of chain) + 0.000605 two disacharide linked murein units, tripeptide crosslinked tetrapeptide (A2pm->D-ala) (middle of chain) + 0.005381 two linked disacharide tetrapeptide murein units (uncrosslinked, middle of chain) + 0.005448 two disacharide linked murein units, tetrapeptide corsslinked tetrapeptide (A2pm->D-ala) (middle of chain) + 0.000673 three disacharide linked murein units (tetrapeptide crosslinked tetrapeptide (A2pm->D-ala) & tetrapeptide corsslinked tetrapeptide (A2pm->D-ala)) (middle of chain) -> 59.81 ADP + 58.8062 Phosphate + 0.7498 PPi + 59.81 H+ + Biomass  (cytosol)

16. Glycerone phosphate phosphohydrolase (alkaline optimum) (rxn00743), EC 3.1.3.1
   H2O + Glycerone-phosphate -> Phosphate + H+ + Glycerone  (cytosol)

17. 5-Methyltetrahyfrofolate:(acceptor) oxidoreductase (rxn00909), EC 1.5.1.20, 1.7.99.5
   5-10-Methylenetetrahydrofolate + FADH2 <-> FAD + 5-Methyltetrahydrofolate  (cytosol)

18. Cystathionine L-homocysteine-lyase (deaminating) (rxn00950), EC 4.4.1.8
   H2O + Cystathionine <-> NH3 + Pyruvate + Homocysteine  (cytosol)

19. 2-Acetolactate pyruvate-lyase (carboxylating) (rxn02185), EC 2.2.1.6
   TPP + ALCTT <-> Pyruvate + 2-Hydroxyethyl-ThPP  (cytosol)

20. Phosphoenolpyruvate:protein-L-histidine N-pros-phosphotransferase (rxn06200), EC 2.7.3.9
   Pyruvate + H+ + Protein N-pros-phosphohistidine -> Phosphoenolpyruvate + Protein histidine  (cytosol)

21. CTP:pyruvate O2-phosphotransferase (rxn00411), EC 2.7.1.40
   Phosphoenolpyruvate + CDP -> Pyruvate + CTP  (cytosol)

22. PDH2 (rxn10951), EC 1.2.7.1
   CoA + Pyruvate + FMN + H+ -> CO2 + Acetyl-CoA + FMNH2  (cytosol)

23. Acetyl-CoA:maltose O-acetyltransferase (rxn01133), EC 2.3.1.79
   Acetyl-CoA + Maltose -> CoA + Acetyl-maltose  (cytosol)

24. dTDP-4-acetamido-4,6-dideoxy-D-glucose:2-oxoglutarate (rxn01998), EC 2.6.1.33
   CoA + 2-Oxoglutarate + H+ + dTDP-4-acetamido-4,6-dideoxy-D-glucose <-> Acetyl-CoA + L-Glutamate + dTDP-4-oxo-6-deoxy-D-glucose  (cytosol)

25. Acetyl-CoA:chloramphenicol O3-acetyltransferase (rxn02199), EC 2.3.1.28
   Acetyl-CoA + Chloramphenicol -> CoA + Chloramphenicol 3-acetate  (cytosol)

26. Acyl-CoA:beta-D-galactoside 6-acetyltransferase (rxn06190), EC 2.3.1.18
   Acetyl-CoA + beta-D-Galactoside -> CoA + 6-Acetyl-beta-D-galactoside  (cytosol)

27. Acetyl-CoA:carbon-dioxide ligase (ADP-forming) (rxn06673), EC 6.4.1.2
   Acetyl-CoA + Carboxybiotin-carboxyl-carrier protein -> Malonyl-CoA + Holo-[carboxylase]  (cytosol)

28. biotin-carboxyl-carrier-protein:carbon-dioxide ligase (ADP-forming) (rxn06672), EC 6.3.4.14
   ATP + H2CO3 + Holo-[carboxylase] <-> ADP + Phosphate + H+ + Carboxybiotin-carboxyl-carrier protein  (cytosol)

29. 10-Formyltetrahydrofolate:L-glutamate ligase (ADP-forming) (rxn01210), EC 6.3.2.12, 6.3.2.17
   ATP + L-Glutamate + 10-Formyltetrahydrofolate -> ADP + Phosphate + H+ + 10-Formyl-THF-L-glutamate  (cytosol)

30. 10-Formyltetrahydrofolyl L-glutamate:L-glutamate gamma-ligase (rxn06882), EC 6.3.2.17
   ATP + L-Glutamate + 10-Formyl-THF-L-glutamate -> ADP + Phosphate + H+ + 10-Formyl-THF-polyglutamate  (cytosol)

31. 4-Hydroxy-L-glutamate:2-oxoglutarate aminotransferase (rxn02339), EC 2.6.1.23, 2.6.1.1
   2-Oxoglutarate + 4-Hydroxy-L-glutamate <-> L-Glutamate + 4-Hydroxy-2-oxoglutarate  (cytosol)

32. TMDSf (rxn11007), EC 2.1.1.45
   5-10-Methylenetetrahydrofolate + dUMP + FMNH2 <-> FMN + Tetrahydrofolate + dTMP  (cytosol)

33. rxn90004, EC 2.7.1.40
   Pyruvate + dCTP <-> Phosphoenolpyruvate + dCDP  (cytosol)

34. UTP:pyruvate O2-phosphotransferase (rxn00460), EC 2.7.1.40
   UDP + Phosphoenolpyruvate -> Pyruvate + UTP  (cytosol)

35. rxn90005, EC 2.7.1.40
   Pyruvate + TTP <-> Phosphoenolpyruvate + dTDP  (cytosol)

36. ITP:pyruvate O2-phosphotransferase (rxn00517), EC 2.7.1.40
   Phosphoenolpyruvate + IDP -> Pyruvate + ITP  (cytosol)

37. ITP:Sedoheptulose 7-phosphate 1-phosphotransferase (rxn01348), EC 2.7.1.11
   ITP + Sedoheptulose7-phosphate -> IDP + Sedoheptulose 1,7-bisphosphate  (cytosol)

38. adentylate kinase (ITP) (rxn08067), EC 2.7.4.3
   AMP + ITP <-> ADP + IDP  (cytosol)

39. UDP-N-acetylglucosamine diphosphorylase (rxn09486), EC 2.7.7.23
   UTP + N-Acetyl-D-glucosamine1-phosphate <-> PPi + UDP-N-acetyl-D-galactosamine  (cytosol)

40. UDP-N-acetyl-D-galactosamine pyrophosphohydrolase (periplasm) (rxn09340), EC 3.6.1.45
   H2O + UDP-N-acetyl-D-galactosamine -> UMP + N-Acetyl-D-galactosamine 1-phosphate  (cytosol)

41. UDPMurAc(oyl-L-Ala-D-gamma-Glu-L-Lys-D-Ala-D-Ala):undecaprenyl- (rxn03902), EC 2.7.8.13
   Undecaprenylphosphate + UDP-N-acetylmuramoyl-L-alanyl-D-glutamyl-L-lysyl-D-alanyl-D-alanine <-> UMP + N-acetylmuramoyl-L-alanyl-D-glutamyl-L-lysyl-D-alanyl-D-alanine-diphosphoundecaprenol  (cytosol)

42. UDP-N-acetylglucosamine-N-acetylmuramyl-(pentapeptide)pyrophosphoryl-undecaprenol N-acetylglucosamine transferase (rxn03405), EC 2.4.1.227
   UDP-N-acetylglucosamine + N-acetylmuramoyl-L-alanyl-D-glutamyl-L-lysyl-D-alanyl-D-alanine-diphosphoundecaprenol <-> UDP + Undecaprenyl-diphospho-N-acetylmuramoyl-(N-acetylglucosamine)-L-alanyl-D-glutamyl-L-lysyl-D-alanyl-D-alanine  (cytosol)

43. Undecaprenyl-diphospho-N-acetylmuramoyl-(N-acetylglucosamine)- (rxn03406), EC 6.3.1.2
   ATP + NH3 + Undecaprenyl-diphospho-N-acetylmuramoyl-(N-acetylglucosamine)-L-alanyl-D-glutamyl-L-lysyl-D-alanyl-D-alanine -> ADP + Phosphate + H+ + Undecaprenyl-diphospho-N-acetylmuramoyl-(N-acetylglucosamine)-L-alanyl-D-glutaminyl-L-lysyl-D-alanyl-D-alanine  (cytosol)

44. ribonucleoside-triphosphate reductase (CTP) (flavodoxin) (rxn09237)
   CTP + flavodoxin (reduced) <-> H2O + dCTP + flavodoxin (oxidized)  (cytosol)

45. flavodoxin reductase (NADPH) (rxn08519), EC 1.18.1.2
   NADPH + H+ + flavodoxin (oxidized) <-> NADP + flavodoxin (reduced)  (cytosol)

46. ribonucleoside-triphosphate reductase (ATP) (flavodoxin) (rxn09235)
   ATP + flavodoxin (reduced) <-> H2O + dATP + flavodoxin (oxidized)  (cytosol)

47. rxn90003, EC 2.7.2.3
   H+ + dATP + 3-Phosphoglycerate <-> dADP + 1,3-Bisphospho-D-glycerate  (cytosol)

48. rxn90002, EC 2.7.2.3
   H+ + 3-Phosphoglycerate + dGTP <-> 1,3-Bisphospho-D-glycerate + dGDP  (cytosol)

49. mevalonate kinase (ctp) (rxn09616), EC 2.7.1.36
   CTP + Mevalonic acid -> CDP + 5-phosphomevalonate  (cytosol)

50. phosphopantothenate-cysteine ligase (rxn10003), EC 6.3.2.5
   CTP + L-Cysteine + 4-phosphopantothenate -> Phosphate + H+ + CDP + (R)-4'-Phosphopantothenoyl-L-cysteine  (cytosol)

51. (S)-2-Aceto-2-hydroxybutanoate pyruvate-lyase (carboxylating) (rxn03194), EC 2.2.1.6
   2-Oxobutyrate + 2-Hydroxyethyl-ThPP -> TPP + 2-Aceto-2-hydroxybutanoate  (cytosol)

52. D-xylulose-5-phosphate:thiamin diphosphate (rxn04676), EC 2.2.1.1, 2.2.1.3
   TPP + D-Xylulose5-phosphate <-> Glyceraldehyde3-phosphate + 2-(1,2-Dihydroxyethyl)-TPP  (cytosol)

53. D-Sedoheptulose-7-phosphate:thiamin diphosphate (rxn04678), EC 2.2.1.1
   TPP + Sedoheptulose7-phosphate <-> ribose-5-phosphate + 2-(1,2-Dihydroxyethyl)-TPP  (cytosol)

54. S-(5-deoxy-D-ribos-5-yl)-L-homocysteine homocysteine-lyase (rxn00955), EC 4.4.1.21
   H2O + S-Ribosylhomocysteine -> D-Ribose + Homocysteine  (cytosol)

55. Lactose 6-phosphate galactohydrolase (rxn01228), EC 3.2.1.23
   H2O + Lactose-6-phosphate -> Phosphate + H+ + LACT  (cytosol)

56. Lactose galactohydrolase (rxn00816), EC 3.2.1.108, 3.2.1.23
   H2O + LACT -> D-Glucose + Galactose  (cytosol)

57. aldose-1-epimerase (rxn08582), EC 5.1.3.3
   beta D-Galactose <-> Galactose  (cytosol)

58. butanoate:NAD+ delta2-oxidoreductase (rxn01237), EC 1.3.1.31
   NADH + H+ + 2-Butenoate -> NAD + Butyrate  (cytosol)

59. Isomaltose 6-alpha-D-glucanohydrolase (rxn01259), EC 3.2.1.10
   H2O + Brachiose -> 2 D-Glucose  (cytosol)

60. N-Acyl-O-acetylneuraminate O-acetylesterase (rxn01321), EC 3.1.1.53
   H2O + N-Acetyl-O-acetylneuraminate -> Acetate + H+ + Neu5Ac  (cytosol)

61. O-Acetylhomoserine succinate-lyase (adding cysteine) (rxn03382), EC 2.5.1.48
   Selenocysteine + O-Acetylhomoserine <-> Acetate + H+ + Selenocystathionine  (cytosol)

62. Selenocystathionine Lysteine-lyase (deaminating) (rxn03374), EC 4.4.1.1
   H2O + Selenocystathionine <-> NH3 + 2-Oxobutyrate + Selenocysteine  (cytosol)

63. Pyrimidine-5'-nucleotide phosphoribo(deoxyribo)hydrolase (rxn01562), EC 3.2.2.10
   H2O + Pyrimidine 5'-nucleotide -> 3 H+ + ribose-5-phosphate + Pyrimidine  (cytosol)

64. Pyrimidine-nucleoside:orthophosphate alpha-D-ribosyltransferase (rxn01650), EC 2.4.2.2
   Phosphate + N-D-Ribosylpyrimidine <-> Pyrimidine + Ribose 1-phosphate  (cytosol)

65. Purine nucleoside:orthophosphate ribosyltransferase (rxn01684), EC 2.4.2.1
   Phosphate + H+ + Nebularine <-> Purine + Ribose 1-phosphate  (cytosol)

66. Shikimate:NADP+ 5-oxidoreductase (rxn01741), EC 1.1.1.25
   NADPH + H+ + 5-Dehydroshikimate -> NADP + Shikimate  (cytosol)

67. O-Succinyl-L-homoserine succinate-lyase (adding cysteine) (rxn01816), EC 2.5.1.48, 4.2.99.9
   Succinate + Cystathionine <-> L-Cysteine + O-Succinyl-L-homoserine  (cytosol)

68. thiazole phosphate synthesis (xylulose 5-phosphate), yeast-specific (rxn09631)
   Glycine + H+ + L-Cysteine + D-Xylulose5-phosphate + O-Acetyl-L-homoserine -> 3 H2O + CO2 + NH3 + Pyruvate + Acetate + GABA + 4-Methyl-5--2-phosphoethyl-thiazole  (cytosol)

69. 2-Acyl-sn-glycero-3-phosphocholine acylhydrolase (rxn01982), EC 3.1.1.5
   H2O + 3-Lysolecithin -> Carboxylic acid + H+ + Glycerophosphocholine  (cytosol)

70. D-O-Phosphoserine phosphohydrolase (rxn02046), EC 3.1.3.3
   H2O + D-O-Phosphoserine -> Phosphate + H+ + D-Serine  (cytosol)

71. dTDPglucose 4-epimerase (rxn02138), EC 5.1.3.2
   dTDPglucose <-> dTDP-galactose  (cytosol)

72. 3'-Ribonucleotide phosphohydrolase (rxn02195), EC 3.1.3.6
   H2O + 3'-Ribonucleotide -> Phosphate + H+ + Ribonucleoside  (cytosol)

73. (2R,3S)-2,3-dimethylmalate hydro-lyase (dimethylmaleate-forming) (rxn02203), EC 4.2.1.85
   (2R,3S)-2,3-Dimethylmalate <-> H2O + Dimethylmaleic acid  (cytosol)

74. 1-Palmitoylglycerol-3-phosphate:NADP+ oxidoreductase (rxn02410), EC 1.1.1.101
   NADPH + H+ + Palmitoylglycerone phosphate -> NADP + 1-Palmitoylglycerol 3-phosphate  (cytosol)

75. Nucleoside-2',3'-cyclic-phosphate 3'-nucleotidohydrolase (rxn02454), EC 3.1.4.16
   H2O + 2',3'-Cyclic nucleotide -> Nucleoside 3'-phosphate  (cytosol)

76. Galactosylglycerol galactohydrolase (rxn02581), EC 3.2.1.23
   H2O + Galactosylglycerol -> Glycerol + Galactose  (cytosol)

77. (S,S)-Butane-2,3-diol:NAD+ oxidoreductase (rxn02632), EC 1.1.1.76
   NAD + (S,S)-2,3-Butanediol <-> NADH + H+ + (S)-Acetoin  (cytosol)

78. Digalactosylceramide galactohydrolase (rxn02822), EC 3.2.1.22
   H2O + Digalactosylceramide -> Galactose + Cerebroside  (cytosol)

79. N-Acetylmuramoyl-Ala amidohydrolase (rxn02875), EC 3.5.1.28
   H2O + N-Acetylmuramoyl-Ala <-> L-Alanine + N-Acetyl-D-muramoate  (cytosol)

80. N-Acetylmuramoyl-Ala amidohydrolase (rxn14346), EC 3.5.1.28
   H2O + N-Acetylmuramoyl-Ala <-> L-Alanine + N-Acetylmuramate  (cytosol)

81. Trihexosylceramide N-acetylhexosaminohydrolase (rxn02922), EC 3.2.1.52
   H2O + Globoside -> N-Acetyl-D-chondrosamine + Trihexosylceramide  (cytosol)

82. 3-Phospho-D-erythronate hydro-lyase (rxn02936), EC 4.2.1.11
   3-Phospho-D-erythronate <-> H2O + Phosphoenol-4-deoxy-3-tetrulosonate  (cytosol)

83. (S)-4-Amino-5-oxopentanoate:NADP+ 5-oxidoreductase (rxn02990), EC 1.2.1.41
   NADP + Phosphate + L-Glutamate1-semialdehyde <-> NADPH + L-Glutamyl 1-phosphate  (cytosol)

84. Glycodeoxycholate amidohydrolase (rxn03094), EC 3.5.1.24
   H2O + Glycodeoxycholate <-> Glycine + Deoxycholate  (cytosol)

85. Taurodeoxycholate amidohydrolase (rxn03095), EC 3.5.1.24
   H2O + Taurodeoxycholate <-> Taurine + Deoxycholate  (cytosol)

86. 1-(1-Alkenyl)-sn-glycero-3-phosphocholine acylhydrolase (rxn03102), EC 3.1.1.5
   H2O + 1-Alkenylglycerophosphocholine -> H+ + Glycerophosphocholine + Alkenate  (cytosol)

87. ATP:L-methione S-adenosyltransferase (rxn03264), EC 2.5.1.6
   H2O + ATP + Selenomethionine <-> Phosphate + PPi + Se-Adenosylselenomethionine  (cytosol)

88. rxn03282, EC 1.1.1.1
   NAD + 5beta-Cholestane-3alpha,7alpha,26-triol <-> NADH + H+ + 3alpha,7alpha-Dihydroxy-5beta-cholestan-26-al  (cytosol)

89. ATP:adenylylsulfate 3'-phosphotransferase (rxn03372), EC 2.7.1.25
   ATP + Adenylylselenate <-> ADP + H+ + 3'-Phosphoadenylylselenate  (cytosol)

90. Se-Adenosylselenohomocysteine hydrolase (rxn03378), EC 3.3.1.1
   H2O + Se-Adenosylselenohomocysteine <-> Adenosine + Selenohomocysteine  (cytosol)

91. Undecaprenyl-diphospho-N-acetylmuramoyl-(N-acetylglucosamine)- (rxn03409), EC 6.3.1.2
   ATP + NH3 + Undecaprenyl-diphospho-N-acetylmuramoyl--N-acetylglucosamine-L-ala-D-glu-meso-2-6-diaminopimeloyl-D-ala-D-ala -> ADP + Phosphate + H+ + Undecaprenyl-diphospho-N-acetylmuramoyl-(N-acetylglucosamine)-L-alanyl-D-glutaminyl-meso-2,6-diaminopimeloyl-D-alanyl-D-alanine  (cytosol)

92. Gal-beta1->3GalNAc-beta1->4Gal-beta1->4Glc-beta1->1'Cer (rxn03462), EC 3.2.1.23
   H2O + GA1 -> Galactose + GA2  (cytosol)

93. beta-D-Galactosyl-1,4-beta-D-glucosylceramide (rxn02495), EC 3.2.1.52
   H2O + GA2 -> N-Acetyl-D-chondrosamine + LacCer  (cytosol)

94. Acylneuraminyl hydrolase (rxn03465), EC 3.2.1.18
   H2O + GQ1 -> Neu5Ac + GT1b  (cytosol)

95. rxn03467, EC 3.2.1.18
   H2O + GT1b -> Neu5Ac + GD1b  (cytosol)

96. rxn03548, EC 1.1.1.1
   trans-3-Chloro-2-propene-1-ol -> 2 H+ + 3-Chloroallyl aldehyde  (cytosol)

97. rxn03549, EC 1.1.1.1
   cis-3-Chloro-2-propene-1-ol -> 2 H+ + 3-Chloroallyl aldehyde  (cytosol)

98. trans-hexaprenyltranstransferase (rxn03891), EC 2.5.1.30
   Isopentenyldiphosphate + all-trans-Hexaprenyl diphosphate -> PPi + all-trans-Heptaprenyl diphosphate  (cytosol)

99. rxn12008, EC 2.5.1.-
   Isopentenyldiphosphate + all-trans-Heptaprenyl diphosphate -> PPi + Farnesylfarnesylgeraniol  (cytosol)

100. (E)-octaprenyl-diphosphate:isopentenyl-diphosphate (rxn05028), EC 2.5.1.11
   Isopentenyldiphosphate + Farnesylfarnesylgeraniol -> PPi + Solanesyl diphosphate  (cytosol)

101. (E)-nonaprenyl-diphosphate:isopentenyl-diphosphatenonaprenyltranstransferase (rxn14012), EC 2.5.1.-
   Isopentenyldiphosphate + Solanesyl diphosphate -> PPi + all trans Decaprenyl diphosphate  (cytosol)

102. di-trans,poly-cis-decaprenyl-diphosphate:isopentenyl-diphosphate (rxn05030), EC 2.5.1.31
   Isopentenyldiphosphate + all trans Decaprenyl diphosphate -> PPi + Bactoprenyl diphosphate  (cytosol)

103. murein polymerizing transglycosylase 2 (three linked units) (rxn08958)
   Undecaprenyl-diphospho-N-acetylmuramoyl--N-acetylglucosamine-L-ala-D-glu-meso-2-6-diaminopimeloyl-D-ala-D-ala + two linked disacharide pentapeptide murein units (uncrosslinked, middle of chain) <-> Bactoprenyl diphosphate + three linked disacharide pentapeptide murein units (uncrosslinked, middle of chain)  (cytosol)

104. murein crosslinking transpeptidase 1A:(A2pm->D-ala) (periplasm) (rxn08889)
   three linked disacharide pentapeptide murein units (uncrosslinked, middle of chain) <-> 2 D-Alanine + three disacharide linked murein units (pentapeptide crosslinked tetrapeptide (A2pm->D-ala) tetrapeptide corsslinked tetrapeptide (A2pm->D-ala)) (middle of chain)  (cytosol)

105. murein D,D-carboxypeptidase (murein5px4p) (periplasm) (rxn08890), EC 3.4.16.4
   H2O + two disacharide linked murein units, pentapeptide crosslinked tetrapeptide (A2pm->D-ala) (middle of chain) <-> D-Alanine + two disacharide linked murein units, tetrapeptide corsslinked tetrapeptide (A2pm->D-ala) (middle of chain)  (cytosol)

106. murein D,D-carboxypeptidase (murein5px4px4p) (periplasm) (rxn08891), EC 3.4.16.4
   H2O + three disacharide linked murein units (pentapeptide crosslinked tetrapeptide (A2pm->D-ala) tetrapeptide corsslinked tetrapeptide (A2pm->D-ala)) (middle of chain) <-> D-Alanine + three disacharide linked murein units (tetrapeptide crosslinked tetrapeptide (A2pm->D-ala) & tetrapeptide corsslinked tetrapeptide (A2pm->D-ala)) (middle of chain)  (cytosol)

107. murein D,D-carboxypeptidase (murein5p5p) (periplasm) (rxn08892), EC 3.4.16.4
   H2O + two linked disacharide pentapeptide murein units (uncrosslinked, middle of chain) <-> D-Alanine + two linked disacharide pentapeptide and tetrapeptide murein units (uncrosslinked, middle of chain)  (cytosol)

108. murein D,D-carboxypeptidase (murein5p4p) (periplasm) (rxn08893), EC 3.4.16.4
   H2O + two linked disacharide pentapeptide and tetrapeptide murein units (uncrosslinked, middle of chain) <-> D-Alanine + two linked disacharide tetrapeptide murein units (uncrosslinked, middle of chain)  (cytosol)

109. murein D,D-carboxypeptidase (murein5p3p) (periplasm) (rxn08894), EC 3.4.16.4
   H2O + two linked disacharide pentapeptide and tripeptide murein units (uncrosslinked, middle of chain) <-> D-Alanine + two linked disacharide tetrapeptide and tripeptide murein units (uncrosslinked, middle of chain)  (cytosol)

110. murein L,D-carboxypeptidase (murein4p3p) (periplasm) (rxn08929), EC 3.4.17.13
   H2O + two linked disacharide tetrapeptide and tripeptide murein units (uncrosslinked, middle of chain) <-> D-Alanine + two linked disacharide tripeptide murein units (uncrosslinked, middle of chain)  (cytosol)

111. murein D,D-endopeptidase (murein5px4p) (periplasm) (rxn08897)
   H2O + two disacharide linked murein units, pentapeptide crosslinked tetrapeptide (A2pm->D-ala) (middle of chain) <-> two linked disacharide pentapeptide and tetrapeptide murein units (uncrosslinked, middle of chain)  (cytosol)

112. L-iditol:NAD+ 2-oxidoreductase (rxn04943), EC 1.1.1.14
   NADH + H+ + L-Sorbose -> NAD + L-Iditol  (cytosol)

113. 5'-ribonucleotide phosphohydrolase (rxn05050), EC 3.1.3.5
   H2O + 5'-Ribonucleotide -> Phosphate + H+ + Ribonucleoside  (cytosol)

114. cysteine synthase (Thiosulfate) (rxn05733), EC 4.2.99.8, 2.5.1.47, 2.5.1.49
   H2S2O3 + O-Acetyl-L-serine + trdrd -> Acetate + Sulfite + L-Cysteine + trdox  (cytosol)

115. Secondary_alcohol:NAD+ oxidoreductase (rxn05872), EC 1.1.1.1
   NADH + H+ + Ketone -> NAD + Secondary alcohol  (cytosol)

116. Orthophosphoric-monoester phosphohydrolase (alkaline optimum) (rxn05874), EC 3.1.3.1, 3.1.3.2
   H2O + Phosphate monoester -> Phosphate + Alcohol + H+  (cytosol)

117. 2-Lysophosphatidylcholine acylhydrolase (rxn05962), EC 3.1.1.5
   2 H2O + Lecithin -> 2 Carboxylic acid + 2 H+ + Glycerophosphocholine  (cytosol)

118. (S)-2-Hydroxy-acid:oxygen 2-oxidoreductase (rxn05979), EC 1.1.3.15
   O2 + (S)-2-Hydroxyacid -> H2O2 + 2-Oxo acid  (cytosol)

119. rxn05778, EC 1.4.1.1, 1.4.1.2, 1.4.1.3, 1.4.1.4, 1.4.1.5, 1.4.1.7, 1.4.1.8, 1.4.1.9, 1.4.1.10, 1.4.1.12, 1.4.1.15, 1.4.1.19, 1.4.1.20
   NADH + NH3 + 2-Oxo acid -> H2O + NAD + alpha-Amino acid  (cytosol)

120. rxn05779, EC 1.4.1.1, 1.4.1.2, 1.4.1.3, 1.4.1.4, 1.4.1.5, 1.4.1.7, 1.4.1.8, 1.4.1.9, 1.4.1.10, 1.4.1.12, 1.4.1.15, 1.4.1.19, 1.4.1.20
   NADPH + NH3 + 2-Oxo acid -> H2O + NADP + alpha-Amino acid  (cytosol)

121. triacylglycerol acylhydrolase (rxn05990), EC 3.1.1.3, 3.1.1.34, 3.1.1.79
   H2O + Triglyceride -> Carboxylic acid + H+ + 1,2-Diacyl-sn-glycerol  (cytosol)

122. 1,2-Diacyl-sn-glycerol acylhydrolase (rxn06218), EC 3.1.1.3
   H2O + 1,2-Diacyl-sn-glycerol -> Carboxylic acid + H+ + 2-Glyceride  (cytosol)

123. acyl-[acyl-carrier-protein]:NAD+ oxidoreductase (rxn05994), EC 1.3.1.9
   NADH + H+ + trans-2,3-Dehydroacyl-[acyl-carrier protein] -> NAD + Acyl-[acyl-carrier protein]  (cytosol)

124. Acyl-[acyl-carrier protein]:NADP+ oxidoreductase (A-specific) (rxn05995), EC 1.3.1.10, 1.3.1.39
   NADPH + H+ + trans-2,3-Dehydroacyl-[acyl-carrier protein] -> NADP + Acyl-[acyl-carrier protein]  (cytosol)

125. NADH:ubiquinone oxidoreductase (rxn06108), EC 1.6.5.3
   NADH + H+ + Q -> NAD + QH2  (cytosol)

126. UDP-N-acetyl-D-glucosamine:phosphatidylinositol (rxn06209), EC 2.4.1.198
   UDP-N-acetylglucosamine + 1-Phosphatidyl-myo-inositol <-> UDP + N-Acetyl-D-glucosaminylphosphatidylinositol  (cytosol)

127. rxn06285, EC 2.1.1.72
   S-Adenosyl-L-methionine + DNA adenine -> S-Adenosyl-homocysteine + H+ + DNA 6-methylaminopurine  (cytosol)

128. alpha-L-fucoside fucohydrolase (rxn06328), EC 3.2.1.51
   H2O + alpha-L-Fucoside -> Alcohol + L-Fucose  (cytosol)

129. rxn06394, EC 3.2.1.18
   H2O + GM3 -> Neu5Ac + LacCer  (cytosol)

130. tRNA-guanine:queuine tRNA-ribosyltransferase (rxn06485), EC 2.4.2.29
   Base Q + tRNA guanine -> H+ + Guanine + tRNA queuine  (cytosol)

131. (S)-2-haloacid halidohydrolase (rxn06500), EC 3.8.1.2, 3.8.1.10
   H2O + (S)-2-Haloacid <-> 2 H+ + Halide + (R)-2-Hydroxyacid  (cytosol)

132. UDPglucose:poly(glycerol-phosphate) alpha-D-glucosyltransferase (rxn06565), EC 2.4.1.52
   UDP-glucose + (Glycerophosphate)n <-> UDP + alpha-D-Glucosylpoly(glycerol phosphate)  (cytosol)

133. Aminoacyl-tRNA aminoacylhydrolase (rxn06624), EC 3.1.1.29
   H2O + N-Substituted aminoacyl-tRNA -> H+ + tRNA + N-Substituted amino acid  (cytosol)

134. 2'-Deoxyribonucleoside triphosphate:oxydized-thioredoxin (rxn06648), EC 1.17.4.2
   Ribonucleoside triphosphate + trdrd -> H2O + 2'-Deoxyribonucleoside triphosphate + trdox  (cytosol)

135. Digalactosyl-diacylglycerol galactohydrolase (rxn06701), EC 3.2.1.22
   H2O + DGDG -> Galactose + MGDG  (cytosol)

136. Biotin:apo-[acetyl-CoA:carbondioxide ligase (ADP-forming)] ligase (rxn06726), EC 6.3.4.15
   ATP + H+ + BIOT + Apo-[acetyl-CoA carboxylase] -> PPi + AMP + Holo-[acetyl-CoA carboxylase]  (cytosol)

137. rxn06760, EC 3.2.1.18
   H2O + GD1a -> Neu5Ac + GM1  (cytosol)

138. D-Galactosyl-N-acetyl-D-galactosaminyl-(N-acetylneuraminyl)-D- (rxn06751), EC 3.2.1.23
   H2O + GM1 -> Galactose + GM2  (cytosol)

139. rxn06752, EC 3.2.1.18
   H2O + GM2 -> Neu5Ac + GA2  (cytosol)

140. Formate acetyltransferase-glycine (rxn06768), EC 1.97.1.4
   S-Adenosyl-L-methionine + Dihydroflavodoxin + [Formate C-acetyltransferase]-glycine <-> L-Methionine + 5'-Deoxyadenosine + Flavodoxin semiquinone + [Formate C-acetyltransferase]-glycin-2-yl radical  (cytosol)

141. Cyanoglycoside glucohydrolase (rxn06823), EC 3.2.1.21
   H2O + Cyanoglycoside -> D-Glucose + Cyanohydrin  (cytosol)

142. rxn06889, EC 1.1.1.1
   cis-3-Chloro-2-propene-1-ol -> 2 H+ + cis-3-Chloroallyl aldehyde  (cytosol)

143. rubredoxin:superoxide oxidoreductase (rxn06958), EC 1.15.1.2
   2 H+ + O2- + Reduced rubredoxin <-> H2O2 + Oxidized rubredoxin  (cytosol)

144. N-carbamoyl-L-amino acid amidohydrolase (rxn06968), EC 3.5.1.87
   H2O + H+ + N-Carbamoyl-L-amino acid <-> CO2 + NH3 + L-Amino acid  (cytosol)

145. rxn07056, EC 3.5.1.1, 3.5.1.2, 3.5.1.3, 3.5.1.4, 3.5.1.5, 3.5.1.6, 3.5.1.12, 3.5.1.19, 3.5.1.20, 3.5.1.29, 3.5.1.30, 3.5.1.35, 3.5.1.38, 3.5.1.42, 3.5.1.43, 3.5.1.44
   H2O + Amide -> NH3 + Carboxylic acid  (cytosol)

146. rxn07846, EC 4.6.1.-
   2 GTP <-> 2 PPi + cdiGMP  (cytosol)

147. 3-oxoacyl-[acyl-carrier-protein] reductase (n-C12:1) (rxn07987), EC 1.1.1.100
   NADPH + H+ + 3-oxo-cis-dodec-5-enoyl-[acyl-carrier protein] -> NADP + (R)-3-hydroxy-cis-dodec-5-enoyl-[acyl-carrier protein]  (cytosol)

148. 3-oxoacyl-[acyl-carrier-protein] reductase (n-C14:1) (rxn07989), EC 1.1.1.100
   NADPH + H+ + 3-oxo-cis-myristol-7-eoyl-[acyl-carrier protein] -> NADP + (R)-3-hydroxy-cis-myristol-7-eoyl-[acyl-carrier protein]  (cytosol)

149. 3-oxoacyl-[acyl-carrier-protein] reductase (n-C16:1) (rxn07991), EC 1.1.1.100
   NADPH + H+ + 3-oxo-cis-palm-9-eoyl-[acyl-carrier protein] -> NADP + (R)-3-hydroxy-cis-palm-9-eoyl-[acyl-carrier protein]  (cytosol)

150. 3-oxoacyl-[acyl-carrier-protein] reductase (n-C18:0) (rxn07992), EC 1.1.1.100
   NADPH + H+ + 3-Oxooctadecanoyl-[acyl-carrier protein] -> NADP + R-3-Hydroxyoctadecanoyl-acyl-carrierprotein-  (cytosol)

151. 3-oxoacyl-[acyl-carrier-protein] reductase (n-C18:1) (rxn07993), EC 1.1.1.100
   NADPH + H+ + 3-oxo-cis-vacc-11-enoyl-[acyl-carrier protein] -> NADP + (R)-3-hydroxy-cis-vacc-11-enoyl-[acyl-carrier protein]  (cytosol)

152. 3-oxoacyl-[acyl-carrier-protein] reductase (n-C4:0) (rxn07994), EC 1.1.1.100
   NADPH + H+ + Acetoacetyl-ACP -> NADP + (R)-3-Hydroxyacyl-[acyl-carrier protein]  (cytosol)

153. Arbutin 6-phosphate glucohydrolase (rxn08025), EC 3.2.1.86
   H2O + Arbutin-6P -> D-glucose-6-phosphate + Quinol  (cytosol)

154. arsenate reductase (rxn08171), EC 1.20.4.1
   2 GSH + 2 H+ + Arsenate <-> H2O + Oxidized glutathione + Arsenite  (cytosol)

155. diacylglycerol kinase (n-C12:0) (rxn08294), EC 2.7.1.107
   ATP + 1,2-Diacyl-sn-glycerol didodecanoyl -> ADP + 1,2-didodecanoyl-sn-glycerol 3-phosphate  (cytosol)

156. diacylglycerol kinase (n-C14:0) (rxn08295), EC 2.7.1.107
   ATP + 1,2-Diacyl-sn-glycerol ditetradecanoyl -> ADP + 1,2-ditetradecanoyl-sn-glycerol 3-phosphate  (cytosol)

157. diacylglycerol kinase (n-C14:1) (rxn08296), EC 2.7.1.107
   ATP + 1,2-Diacyl-sn-glycerol ditetradec-7-enoyl -> ADP + 1,2-ditetradec-7-enoyl-sn-glycerol 3-phosphate  (cytosol)

158. diacylglycerol kinase (n-C16:0) (rxn08297), EC 2.7.1.107
   ATP + 1,2-Diacyl-sn-glycerol dihexadecanoyl -> ADP + 1,2-dihexadecanoyl-sn-glycerol 3-phosphate  (cytosol)

159. diacylglycerol kinase (n-C16:1) (rxn08298), EC 2.7.1.107
   ATP + 1,2-Diacyl-sn-glycerol dihexadec-9-enoyl -> ADP + 1,2-dihexadec-9-enoyl-sn-glycerol 3-phosphate  (cytosol)

160. diacylglycerol kinase (n-C18:0) (rxn08299), EC 2.7.1.107
   ATP + 1,2-Diacyl-sn-glycerol dioctadecanoyl -> ADP + 1,2-dioctadecanoyl-sn-glycerol 3-phosphate  (cytosol)

161. diacylglycerol kinase (n-C18:1) (rxn08300), EC 2.7.1.107
   ATP + 1,2-Diacyl-sn-glycerol dioctadec-11-enoyl -> ADP + 1,2-dioctadec-11-enoyl-sn-glycerol 3-phosphate  (cytosol)

162. enoyl-[acyl-carrier-protein] reductase (NADH) (n-C12:1) (rxn08386), EC 1.3.1.9
   NADH + H+ + trans-3-cis-5-dodecenoyl-[acyl-carrier protein] -> NAD + cis-dodec-5-enoyl-[acyl-carrier protein]  (cytosol)

163. enoyl-[acyl-carrier-protein] reductase (NADH) (n-C14:1) (rxn08390), EC 1.3.1.9
   NADH + H+ + trans-3-cis-7-myristoleoyl-[acyl-carrier protein] -> NAD + Tetradecenoyl-ACP  (cytosol)